Homologous recombination - Mus musculus (house mouse)
KEGG pathway mmu03440
Organism: Mus musculus (house mouse) (Eukaryotes > Animals > Mammals > Rodents)
Class: Genetic Information Processing > Replication and repair

Homologous recombination (HR) is essential for the accurate repair of DNA double-strand breaks (DSBs), potentially lethal lesions. HR takes place in the late S-G2 phase of the cell cycle and involves the generation of a single-stranded region of DNA, followed by strand invasion, formation of a Holliday junction, DNA synthesis using the intact strand as a template, branch migration and resolution. It is investigated that RecA/Rad51 family proteins play a central role. The breast cancer susceptibility protein Brca2 and the RecQ helicase BLM (Bloom syndrome mutated) are tumor suppressors that maintain genome integrity, at least in part, through HR.

[Interactions and regulation]
  Atm phosphorylates Brca1.
  Brca1 binds Brip1, Bard1, Rbbp8, Palb2 and Abraxas1.
  Brca1 is linked to Brca2 and Sem1 (relation type not given).
  Rbbp8 binds Mre11a.
  Brip1 binds Topbp1.
  Brca2 binds Sem1.
  Palb2 binds Brca2.
  Rad50 binds Mre11a and Rbbp8.
  Rad50 is linked to Nbn (relation type not given).
  Babam1 binds Babam2, Brcc3/Brcc3dc and Abraxas1.
  Babam1 is linked to Uimc1 (relation type not given).
  Sycp3 inhibits Brca2.

[Genes]
  H2ab1 (100039319): histone H2A [K11251]
  Gm3213 (100041224): ubiquitin-conjugating enzyme E2 N-like [K10580; EC 2.3.2.23]
  H2al2b (100042840): histone variant H2al2-like [K11251]
  H2al1a (100042922): histone H2A-like 1 [K11251]
  H2al1b (100042927): histone cluster 2 family member [K11251]
  H2al1c (100042929): histone cluster 2 family member [K11251]
  H2al1d (100042931): histone cluster 2 family member [K11251]
  H2al1f (100042939): histone cluster 2 family member [K11251]
  H2al1g (100042943): histone cluster 2 family member [K11251]
  H2al1h (100042944): histone cluster 2 family member [K11251]
  H2al1i (100042946): histone cluster 2 family member [K11251]
  Pds5b (100710): sister chromatid cohesion protein PDS5 homolog B isoform 1 [K11267]
  Fancm (104806): Fanconi anemia group M protein homolog isoform 1 [K10896]
  Slf1 (105377): SMC5-SMC6 complex localization factor protein 1
  H1f6 (107970): histone H1t [K11275]
  Babam2 (107976): BRISC and BRCA1-A complex member 2 isoform V [K12173]
  Gm6195 (108167613): replication protein A 14 kDa subunit-like [K10740]
  Rad51c (114714): DNA repair protein RAD51 homolog 3 isoform 2 [K10870]
  Rpa4 (118568452): LOW QUALITY PROTEIN: replication protein A 30 kDa subunit
  Atm (11920): serine-protein kinase ATM [K04728; EC 2.7.11.1]
  Bard1 (12021): BRCA1-associated RING domain protein 1 isoform 1 [K10683]
  Blm (12144): recQ-like DNA helicase BLM isoform 2 [K10901; EC 5.6.2.4]
  Brca1 (12189): breast cancer type 1 susceptibility protein homolog [K10605; EC 2.3.2.27]
  Brca2 (12190): breast cancer type 2 susceptibility protein homolog [K08775]
  Cdk1 (12534): cyclin-dependent kinase 1 [K02087; EC 2.7.11.22, 2.7.11.23]
  Cdk2 (12566): cyclin-dependent kinase 2 isoform 1 [K02206; EC 2.7.11.22]
  Chek1 (12649): serine/threonine-protein kinase Chk1 isoform 1 [K02216; EC 2.7.11.1]
  H1f3 (14957): histone H1.3 [K11275]
  H1f0 (14958): histone H1.0 [K11275]
  Herc2 (15204): E3 ubiquitin-protein ligase HERC2 [K10595; EC 2.3.2.26]
  H2ac18 (15267): histone H2A type 2-A [K11251]
  H2ax (15270): histone H2AX [K11251]
  Hus1 (15574): checkpoint protein HUS1 isoform 2 [K10903]
  Lig1 (16881): DNA ligase 1 [K10747; EC 6.5.1.1, 6.5.1.6, 6.5.1.7]
  Recql5 (170472): ATP-dependent DNA helicase Q5 [K10902; EC 5.6.2.4]
  Mcm3 (17215): DNA replication licensing factor MCM3 [K02541; EC 5.6.2.3]
  Mcm2 (17216): DNA replication licensing factor MCM2 [K02540; EC 5.6.2.3]
  Mcm4 (17217): DNA replication licensing factor MCM4 [K02212; EC 5.6.2.3]
  Mcm5 (17218): DNA replication licensing factor MCM5 [K02209; EC 5.6.2.3]
  Mcm6 (17219): DNA replication licensing factor MCM6 isoform 1 [K02542; EC 5.6.2.3]
  Mcm7 (17220): DNA replication licensing factor MCM7 isoform a [K02210; EC 5.6.2.3]
  Mlh1 (17350): DNA mismatch repair protein Mlh1 isoform 1 [K08734]
  Mre11a (17535): double-strand break repair protein MRE11 isoform 1 [K10865]
  Msh6 (17688): DNA mismatch repair protein Msh6 [K08737]
  Pold1 (18971): DNA polymerase delta catalytic subunit [K02327; EC 2.7.7.7]
  Pold2 (18972): DNA polymerase delta subunit 2 [K02328]
  Rad1 (19355): cell cycle checkpoint protein RAD1 [K02830; EC 3.1.11.2]
  Rad17 (19356): cell cycle checkpoint protein RAD17 isoform 1 [K06662]
  Rad50 (19360): DNA repair protein RAD50 [K10866; EC 3.6.-.-]
  Rad51 (19361): DNA repair protein RAD51 homolog 1 [K04482]
  Rad51b (19363): DNA repair protein RAD51 homolog 2 isoform 1 [K10869]
  Rad51d (19364): DNA repair protein RAD51 homolog 4 isoform 1 [K10871]
  Rad52 (19365): DNA repair protein RAD52 homolog isoform 1 [K10873]
  Rad54l (19366): DNA repair and recombination protein RAD54-like isoform 1 [K10875; EC 5.6.2.-]
  Rad9a (19367): cell cycle checkpoint control protein RAD9A [K10994; EC 3.1.11.2]
  Rpa2 (19891): replication protein A 32 kDa subunit [K10739]
  Uimc1 (20184): BRCA1-A complex subunit RAP80 isoform 2 [K20775]
  Sem1 (20422): 26S proteasome complex subunit SEM1 [K10881]
  Pif1 (208084): ATP-dependent DNA helicase PIF1 isoform 2 [K15255; EC 5.6.2.3]
  Gen1 (209334): flap endonuclease GEN homolog 1 [K15338; EC 3.1.-.-]
  Sycp3 (20962): synaptonemal complex protein 3 [K19528]
  Brcc3 (210766): lys-63-specific deubiquitinase BRCC36 [K11864; EC 3.4.19.-]
  L3mbtl2 (214669): lethal(3)malignant brain tumor-like protein 2 isoform 2 [K24387]
  Top3a (21975): DNA topoisomerase 3-alpha [K03165; EC 5.6.2.1]
  Top3b (21976): DNA topoisomerase 3-beta-1 [K03165; EC 5.6.2.1]
  Trp53 (22059): cellular tumor antigen p53 isoform a [K04451]
  Rmi2 (223970): recQ-mediated genome instability protein 2 [K15365]
  Spidr (224008): DNA repair-scaffolding protein isoform 1 [K22806]
  Wrn (22427): bifunctional 3'-5' exonuclease/ATP-dependent helicase WRN [K10900; EC 5.6.2.4]
  Rbbp8 (225182): DNA endonuclease RBBP8 [K20773; EC 3.1.-.-]
  Smc5 (226026): structural maintenance of chromosomes protein 5 isoform 1 [K22803]
  Slf2 (226151): SMC5-SMC6 complex localization factor protein 2 isoform 1
  H2aj (232440): histone H2A.J [K11251]
  Palb2 (233826): partner and localizer of BRCA2 isoform 1 [K10897]
  Topbp1 (235559): DNA topoisomerase 2-binding protein 1 [K10728]
  Atrip (235610): ATR-interacting protein [K10905]
  H2al1j (236663): histone cluster 2 family member [K11251]
  Brip1 (237911): Fanconi anemia group J protein homolog [K15362; EC 5.6.2.3]
  Mdc1 (240087): mediator of DNA damage checkpoint protein 1 isoform a [K20780]
  H1f10 (243529): H1 histone family, member X [K11275]
  Atr (245000): serine/threonine-protein kinase ATR [K06640; EC 2.7.11.1]
  Eme1 (268465): crossover junction endonuclease EME1 isoform 2 [K10882; EC 3.1.22.-]
  Exo1 (26909): exonuclease 1 [K10746; EC 3.1.-.-]
  Macroh2a1 (26914): core histone macro-H2A.1 isoform 3 [K11251]
  Rtel1 (269400): regulator of telomere elongation helicase 1 isoform 2 [K11136; EC 5.6.2.3]
  Trp53bp1 (27223): TP53-binding protein 1 isoform a [K20915]
  Nbn (27354): nibrin [K10867]
  H2ac25 (319162): histone H2A type 3 [K11251]
  H2ac1 (319163): histone cluster 1, H2aa [K11251]
  H2ac6 (319164): histone H2A type 1-C [K11251]
  H2ac7 (319165): histone H2A type 1-D [K11251]
  H2ac8 (319166): histone H2A type 1-E [K11251]
  H2ac11 (319167): histone H2A type 1-G [K11251]
  H2ac12 (319168): histone H2A type 1-H [K11251]
  H2ac15 (319169): histone H2A type 1-K [K11251]
  H2ac22 (319170): histone H2A type 1-N [K11251]
  H2ac24 (319171): histone H2A type 1-P [K11251]
  H2ac4 (319172): histone H2A type 1-B [K11251]
  H2ac10 (319173): histone H2A type 1-F [K11251]
  H2ac20 (319176): histone H2A type 2-C [K11251]
  H2ac13 (319191): histone H2A type 1-I [K11251]
  H2ac19 (319192): histone H2A type 2-A [K11251]
  Dna2 (327762): DNA replication ATP-dependent helicase/nuclease DNA2 [K10742; EC 5.6.2.3, 3.1.-.-]
  H2al1o (333452): uncharacterized protein LOC333452 [K11251]
  Brcc3dc (368203): lys-63-specific deubiquitinase BRCC36-like [K11864; EC 3.4.19.-]
  Ssbp1 (381760): single-stranded DNA-binding protein, mitochondrial isoform 2 [K03111]
  H2al3 (385317): uncharacterized protein LOC385317 [K11251]
  H2al1n (385328): uncharacterized protein LOC385328 [K11251]
  Macroh2a2 (404634): core histone macro-H2A.2 [K11251]
  H1f2 (50708): histone H1.2 [K11275]
  H1f4 (50709): histone H1.4 [K11275]
  Chek2 (50883): serine/threonine-protein kinase Chk2 isoform 1 [K06641; EC 2.7.11.1]
  H2az1 (51788): histone H2A.Z isoform 1 [K11251]
  Slx4 (52864): structure-specific endonuclease subunit SLX4 isoform 1 [K10484]
  H2al1k (547154): histone cluster 2 family member [K11251]
  H2al1e (547160): histone cluster 2 family member [K11251]
  H2al2c (547210): histone variant H2al2-like [K11251]
  H1f5 (56702): histone H1.5 [K11275]
  Xrcc2 (57434): DNA repair protein XRCC2 [K10879]
  Rad18 (58186): E3 ubiquitin-protein ligase RAD18 isoform 2 [K10627; EC 2.3.2.27]
  Rnf8 (58230): E3 ubiquitin-protein ligase RNF8 [K10667; EC 2.3.2.27]
  Pias4 (59004): E3 SUMO-protein ligase PIAS4 [K16065; EC 2.3.2.27]
  Fignl1 (60530): fidgetin-like protein 1 isoform 1 [K22766; EC 5.6.2.-]
  H2ac21 (621893): histone H2A type 2-B [K11251]
  Rad54b (623474): DNA repair and recombination protein RAD54B isoform 1 [K10877; EC 5.6.2.-]
  H2ab2 (624153): histone H2A [K11251]
  H2ab3 (624957): H2A histone family, member B3 [K11251]
  H2ac23 (665433): histone H2A type 1-O [K11251]
  Ube2v1 (66589): ubiquitin-conjugating enzyme E2 variant 1 isoform 2 [K10704]
  Nsmce3 (66647): non-structural maintenance of chromosomes element 3 homolog [K22823]
  Swsap1 (66962): ATPase SWSAP1
  Smc6 (67241): structural maintenance of chromosomes protein 6 isoform 1 [K22804]
  Nsmce1 (67711): non-structural maintenance of chromosomes element 1 homolog isoform 1 [K22817; EC 2.3.2.27]
  Nsmce4a (67872): non-structural maintenance of chromosomes element 4 homolog A [K22825]
  Pold3 (67967): DNA polymerase delta subunit 3 isoform 2 [K03504]
  H2al2a (68231): histone H2A-Bbd type 1 [K11251]
  Rpa3 (68240): replication protein A 14 kDa subunit [K10740]
  Babam1 (68251): BRISC and BRCA1-A complex member 1 [K20776]
  Rpa1 (68275): replication protein A 70 kDa DNA-binding subunit isoform 2 [K07466]
  Nsmce2 (68501): E3 SUMO-protein ligase NSE2 isoform 1 [K22756; EC 2.3.2.-]
  Pold4 (69745): DNA polymerase delta subunit 4 [K03505]
  Zswim7 (69747): zinc finger SWIM domain-containing protein 7 [K25770]
  Rnf168 (70238): E3 ubiquitin-protein ligase RNF168 [K20779; EC 2.3.2.31]
  Ube2v2 (70620): ubiquitin-conjugating enzyme E2 variant 2 isoform 1 [K10704]
  Abraxas1 (70681): BRCA1-A complex subunit Abraxas 1 [K20774]
  Pds5a (71521): sister chromatid cohesion protein PDS5 homolog A [K11267]
  Pnpt1 (71701): polyribonucleotide nucleotidyltransferase 1, mitochondrial precursor [K00962; EC 2.7.7.8]
  Mus81 (71711): crossover junction endonuclease MUS81 [K08991; EC 3.1.22.-]
  Xrcc3 (74335): DNA repair protein XRCC3 [K10880]
  Rmi1 (74386): recQ-mediated genome instability protein 1 [K10990]
  Nscme3l (75555): mage-g2 protein [K22823]
  Slx1b (75764): structure-specific endonuclease subunit SLX1 [K15078; EC 3.6.1.-]
  H2al1m (76383): histone variant H2al1 [K11251]
  H2az2 (77605): histone H2A.V isoform 1 [K11251]
  Recql4 (79456): ATP-dependent DNA helicase Q4 isoform 2 [K10730; EC 5.6.2.4]
  H1f1 (80838): histone H1.1 [K11275]
  Ube2n (93765): ubiquitin-conjugating enzyme E2 N [K10580; EC 2.3.2.23]

[References]
  Maloisel L et al. DNA polymerase delta is preferentially recruited during homologous recombination to promote heteroduplex DNA extension. Mol Cell Biol 28:1373-82 (2008) doi:10.1128/MCB.01651-07
  Haruta-Takahashi N and Iwasaki H. [Recombination mediators] Seikagaku 79:449-53 (2007)
  Ouyang KJ et al. Homologous recombination and maintenance of genome integrity: Cancer and aging through the prism of human RecQ helicases. Mech Ageing Dev 129:425-40 (2008) doi:10.1016/j.mad.2008.03.003
  Kawabata M et al. Role of recA/RAD51 family proteins in mammals. Acta Med Okayama 59:1-9 (2005) doi:10.18926/AMO/31987
  Prado F et al. Mitotic recombination in Saccharomyces cerevisiae. Curr Genet 42:185-98 (2003) doi:10.1007/s00294-002-0346-3
  Heyer WD et al. Rad54: the Swiss Army knife of homologous recombination? Nucleic Acids Res 34:4115-25 (2006) doi:10.1093/nar/gkl481
  Michel B et al. Recombination proteins and rescue of arrested replication forks. DNA Repair (Amst) 6:967-80 (2007) doi:10.1016/j.dnarep.2007.02.016
